Organism: Trochodendron aralioides
Source: MapMan bin assignment (PLAZA 5.0)

Genes assigned to this bin (1):
- TAR626G1420

MapMan bin: Phytohormone action > salicylic acid > perception and signal transduction > receptor protein (NPR3/4)
Identifier: 11.8.2.1
Parent bin: Phytohormone action > salicylic acid > perception and signal transduction
